MapMan bin: RNA biosynthesis > RNA polymerase II-dependent transcription > transcription termination > R-loop removal > type-1A topoisomerase (TOP3b)
Species: Panicum hallii
Database: MapMan bin assignment (PLAZA 5.0)
Identifier: 15.3.6.2.3
Parent bin: RNA biosynthesis > RNA polymerase II-dependent transcription > transcription termination > R-loop removal

Genes assigned to this bin (1):
- Pahal.2G320400
